Phosphatidylglycerol biosynthesis in Salimicrobium jeotgali

Class: Phospholipid metabolism. Proteins placed by automatic annotation (unreviewed entries).

Sub-pathway: phosphatidylglycerol from CDP-diacylglycerol
Step 1 of 2: CDP-diacylglycerol--glycerol-3-phosphate 1-phosphatidyltransferase (EC 2.7.8.5). Genes: MJ3_02212 (K2GQT3)
  a CDP-1,2-diacyl-sn-glycerol + sn-glycerol 3-phosphate = a 1,2-diacyl-sn-glycero-3-phospho-(1'-sn-glycero-3'-phosphate) + CMP + H(+) [RHEA:12593]
